Pathway: Glycosylphosphatidylinositol (GPI)-anchor biosynthesis - Bemisia tabaci (sweet potato whitefly)
KEGG pathway btab00563
Organism: Bemisia tabaci (sweet potato whitefly) (Eukaryotes > Animals > Insects > other Insecta)
Genes are placed on KEGG's reference pathway by orthology. The organism may not use every step.
Class: Metabolism > Glycan biosynthesis and metabolism

[GPI-anchor remodeling (module M00983, complete in this genome)]
1. C22970 => C22971. C22970 + H2O <=> C22971 + Hexadecanoic acid (R13398, EC 3.-.-.-). Catalysed by GPI inositol-deacylase: PGAP1 (109031760).
2. C22971 => C22963. C22971 + H2O <=> C22963 + Ethanolamine phosphate (R13399, EC 3.1.-.-). Catalysed by ethanolamine phosphate phosphodiesterase: PGAP5 (109032181).
3. C22963 => C22964. C22963 + H2O <=> C22964 + Unsaturated fatty acid (R13394, EC 3.1.1.-). Catalysed by post-GPI attachment to proteins factor 3: PGAP3 (109033977), 109041027.
4. C22964 => C22965. C22964 + Stearoyl-CoA <=> C22965 + CoA (R13396, EC 2.3.1.-). Catalysed by post-GPI attachment to proteins factor 2: 109032820, 109037596.

[GPI-anchor biosynthesis, core oligosaccharide (module M00065, partly present)]
1. 1-Phosphatidyl-D-myo-inositol => (GlcNAc)1 (Ino-P)1. UDP-N-acetyl-D-glucosamine + 1-Phosphatidyl-D-myo-inositol <=> UDP + G00143 (R05916, EC 2.4.1.198). Catalysed by phosphatidylinositol N-acetylglucosaminyltransferase subunit A: PIG-A (109039558); phosphatidylinositol N-acetylglucosaminyltransferase subunit H: 109034994; phosphatidylinositol N-acetylglucosaminyltransferase subunit C: PIG-C (109034754); phosphatidylinositol N-acetylglucosaminyltransferase subunit Q: 109039799; phosphatidylinositol N-acetylglucosaminyltransferase subunit P: Tcs6 (109031405).
2. (GlcNAc)1 (Ino-P)1 => (GlcN)1 (Ino-P)1. G00143 + H2O <=> G00144 + Acetate (R05917, EC 3.5.1.89). Catalysed by N-acetylglucosaminylphosphatidylinositol deacetylase: PIG-L (109044356).
3. (GlcN)1 (Ino-P)1 => (GlcN)1 (Ino(acyl)-P)1. G00144 + Palmitoyl-CoA <=> G00145 + CoA (R05918, EC 2.3.-.-). Catalysed by glucosaminylphosphatidylinositol acyltransferase: 109031202.
4. (GlcN)1 (Ino(acyl)-P)1 => (GlcN)1 (Ino(acyl)-P)1 (Man)1. Dolichyl phosphate D-mannose + G00145 <=> Dolichyl phosphate + G00146 (R05919, EC 2.4.1.-). Catalysed by GPI mannosyltransferase 1 subunit X: PIG-X (109038457).
5. (GlcN)1 (Ino(acyl)-P)1 (Man)1 <=> (GlcN)1 (Ino(acyl)-P)1 (Man)2. G00146 + Dolichyl phosphate D-mannose <=> G13128 + Dolichyl phosphate (R12350, EC 2.4.1.-). Catalysed by GPI mannosyltransferase 2: 109034032.
6. (GlcN)1 (Ino(acyl)-P)1 (Man)2 <=> (GlcN)1 (Ino(acyl)-P)1 (Man)2 (EtN)1 (P)1. G13128 + Phosphatidylethanolamine <=> G00148 + 1,2-Diacyl-sn-glycerol (R12351, EC 2.7.-.-). Catalysed by GPI ethanolamine phosphate transferase 1: PIG-N (109031381).
7. (GlcN)1 (Ino(acyl)-P)1 (Man)2 (EtN)1 (P)1 => (GlcN)1 (Ino(acyl)-P)1 (Man)3 (EtN)1 (P)1. Dolichyl phosphate D-mannose + G00148 <=> Dolichyl phosphate + G00149 (R05922, EC 2.4.1.-). Catalysed by GPI mannosyltransferase 3: PIG-B (109039293).
8. (GlcN)1 (Ino(acyl)-P)1 (Man)3 (EtN)1 (P)1 => (GlcN)1 (Ino(acyl)-P)1 (Man)3 (EtN)2 (P)2. Phosphatidylethanolamine + G00149 <=> 1,2-Diacyl-sn-glycerol + G13044 (R08107, EC 2.7.-.-). Catalysed by GPI ethanolamine phosphate transferase 2/3 subunit F: PIG-F (109030703); GPI ethanolamine phosphate transferase 3 subunit O: PIG-O (109037697).
9. (GlcN)1 (Ino(acyl)-P)1 (Man)3 (EtN)2 (P)2 => (GlcN)1 (Ino(acyl)-P)1 (Man)3 (EtN)3 (P)3. Phosphatidylethanolamine + G13044 <=> 1,2-Diacyl-sn-glycerol + G13152 (R12702, EC 2.7.-.-). Catalysed by GPI ethanolamine phosphate transferase 2/3 subunit F: PIG-F; ethanolamine phosphate transferase 2 subunit G: PIG-G (109030175).

[Further reactions]
- Dolichyl phosphate D-mannose + (GlcN)1 (Ino(acyl)-P)1 (Man)3 (EtN)1 (P)1 => (GlcN)1 (Ino(acyl)-P)1 (Man)4 (EtN)1 (P)1. Dolichyl phosphate D-mannose + G00149 <=> Dolichyl phosphate + G00140 (R07129, EC 2.4.1.-). Catalysed by GPI mannosyltransferase 4: PIG-Z (109040853).
- (GlcN)1 (Ino(acyl)-P)1 (Man)4 (EtN)1 (P)1 + Phosphatidylethanolamine => (GlcN)1 (Ino(acyl)-P)1 (Man)4 (EtN)2 (P)2. Phosphatidylethanolamine + G00140 <=> 1,2-Diacyl-sn-glycerol + G00141 (R05923, EC 2.7.-.-). Catalysed by GPI ethanolamine phosphate transferase 2/3 subunit F: PIG-F; GPI ethanolamine phosphate transferase 3 subunit O: PIG-O.
- (GlcN)1 (Ino(acyl)-P)1 (Man)4 (EtN)2 (P)2 + Phosphatidylethanolamine => (GlcN)1 (Ino(acyl)-P)1 (Man)4 (EtN)3 (P)3. Phosphatidylethanolamine + G00141 <=> 1,2-Diacyl-sn-glycerol + G00151 (R05924, EC 2.7.-.-). Catalysed by GPI ethanolamine phosphate transferase 2/3 subunit F: PIG-F; ethanolamine phosphate transferase 2 subunit G: PIG-G.
- C22972 => Hexadecanoic acid + C22966. C22972 + H2O <=> C22966 + Hexadecanoic acid (R12687, EC 3.-.-.-). Catalysed by GPI inositol-deacylase: PGAP1.
- C22966 => C22967. C22966 + H2O <=> C22967 + Unsaturated fatty acid (R13395, EC 3.1.1.-). Catalysed by post-GPI attachment to proteins factor 3: PGAP3, 109041027.

[Other genes on the map]
- GAA1 (109044348): GPI-anchor transamidase subunit GAA1 [K05289]
- PIG-K (109041345): GPI-anchor transamidase subunit K [K05290]
- PIG-S (109042286): GPI-anchor transamidase subunit S [K05291]
- PIG-T (109034897): GPI-anchor transamidase subunit T [K05292]
- PIG-U (109032591): GPI-anchor transamidase subunit U [K05293]

[Modules complete in this genome]
- GPI-anchor remodeling (M00983)
